Organism: Manihot esculenta
Source: PlantRegMap
Method: promoter motif matches that lie in conserved elements or pass the FunTFBS conservation filter

Targets with a functional binding site (FunTFBS) (7):
Manes.02G011900, Manes.02G040000, Manes.04G156200, Manes.06G177000, Manes.07G101100, Manes.09G153100, Manes.11G001400

Targets with a motif in a conserved element (66):
Manes.01G002600, Manes.01G028300, Manes.01G211200, Manes.01G215700, Manes.01G229900, Manes.01G248900, Manes.01G271100, Manes.02G002200, Manes.02G004700, Manes.02G008000, Manes.02G018700, Manes.02G084400, Manes.02G107200, Manes.02G137900, Manes.02G138000, Manes.02G153200, Manes.02G194800, Manes.02G227200, Manes.03G065400, Manes.03G195800, Manes.04G008400, Manes.04G015600, Manes.04G049000, Manes.04G066400, Manes.04G072000,
Manes.04G087000, Manes.04G101700, Manes.05G013500, Manes.05G017100, Manes.05G056500, Manes.05G204500, Manes.06G063500, Manes.06G135500, Manes.07G086300, Manes.07G099600, Manes.07G106300, Manes.07G122600, Manes.08G008400, Manes.08G030700, Manes.08G081900, Manes.09G054500, Manes.09G057500, Manes.09G160400, Manes.10G019700, Manes.10G045200, Manes.10G107300, Manes.10G117300, Manes.10G133700, Manes.10G143200, Manes.11G094700,
Manes.11G139700, Manes.11G157300, Manes.12G023800, Manes.13G047200, Manes.13G075100, Manes.13G079600, Manes.14G098700, Manes.15G012100, Manes.15G025400, Manes.15G025500, Manes.15G109900, Manes.16G034000, Manes.17G102300, Manes.18G103600, Manes.18G126900, Manes.S102100

Regulon: Manes.18G103600 targets
